MapMan bin: DNA damage response > homologous recombination repair (HR) > repair factor (MDC1)
Species: Spirodela polyrhiza
Database: MapMan bin assignment (PLAZA 5.0)
Identifier: 14.3.5
Parent bin: DNA damage response > homologous recombination repair (HR)

Genes assigned to this bin (1):
- Spipo0G0092600
